Organism: Beta vulgaris subsp. vulgaris
Source: MapMan bin assignment (MapMan store resource 534)

Genes assigned to this bin (1):
- bv2_026940_xryn

MapMan bin: Protein biosynthesis > ribosome biogenesis > small ribosomal subunit (SSU) > SSU proteome > component eS7
Identifier: 17.1.3.1.9
Parent bin: Protein biosynthesis > ribosome biogenesis > small ribosomal subunit (SSU) > SSU proteome
